# Protein homeostasis > ubiquitin-proteasome system > ubiquitin-fold protein deconjugation > ubiquitin deconjugation > UBP deubiquitinase activities > deubiquitinase (UBP24)

Organism: Tarenaya hassleriana
Source: MapMan bin assignment (PLAZA 5.0)

Genes assigned to this bin (2):
- THA.LOC104819115
- THA.LOC104826715

Identifier: 19.2.3.1.1.9
Parent bin: Protein homeostasis > ubiquitin-proteasome system > ubiquitin-fold protein deconjugation > ubiquitin deconjugation > UBP deubiquitinase activities
